Pathway: Other types of O-glycan biosynthesis - Corynebacterium hindlerae
KEGG pathway chin00514
Organism: Corynebacterium hindlerae (Prokaryotes > Bacteria > Actinomycetota > Corynebacterium)
Derived from the reference map by orthology, which does not show that the pathway is active here.
Class: Metabolism > Glycan biosynthesis and metabolism

Reactions
* Dolichyl phosphate D-mannose + [Protein]-L-serine <=> Dolichyl phosphate + G13027 (R07620, EC 2.4.1.109). Catalysed by dolichyl-phosphate-mannose-protein mannosyltransferase: J5O04_05515.
